Acetyl-CoA biosynthesis in Vreelandella arcis

Class: Metabolic intermediate biosynthesis. Proteins placed by automatic annotation (unreviewed entries).

Sub-pathway: acetyl-CoA from acetate
Step 1 of 2: acetate kinase (EC 2.7.2.1). Genes: ackA (SAMN04487951_11323, A0A1H0GV95)
  acetate + ATP = acetyl phosphate + ADP [RHEA:11352]

Not placed at a step:
Other members. Genes: SAMN04487951_11324 (A0A1H0GUQ5)
